# Histidine metabolism - Pseudomonas sediminis
KEGG pathway psej00340
Organism: Pseudomonas sediminis (Prokaryotes > Bacteria > other Gammaproteobacteria > Pseudomonas)
The steps and any description are KEGG's general ones. This genome's genes are matched to them by orthology.
Class: Metabolism > Amino acid metabolism

[Histidine biosynthesis, PRPP => histidine (module M00026, complete in this genome)]
1. 5-Phospho-alpha-D-ribose 1-diphosphate <=> 1-(5-Phospho-D-ribosyl)-ATP. 1-(5-Phospho-D-ribosyl)-ATP + Diphosphate <=> ATP + 5-Phospho-alpha-D-ribose 1-diphosphate (R01071, EC 2.4.2.17). Catalysed by ATP phosphoribosyltransferase: HNQ25_19835; ATP phosphoribosyltransferase regulatory subunit: HNQ25_21155.
2. 1-(5-Phospho-D-ribosyl)-ATP => Phosphoribosyl-AMP. 1-(5-Phospho-D-ribosyl)-ATP + H2O <=> Phosphoribosyl-AMP + Diphosphate (R04035, EC 3.6.1.31). Catalysed by phosphoribosyl-ATP pyrophosphohydrolase: HNQ25_21925.
3. Phosphoribosyl-AMP => 5-(5-Phospho-D-ribosylaminoformimino)-1-(5-phosphoribosyl)-imidazole-4-carboxamide. Phosphoribosyl-AMP + H2O <=> 5-(5-Phospho-D-ribosylaminoformimino)-1-(5-phosphoribosyl)-imidazole-4-carboxamide (R04037, EC 3.5.4.19). Catalysed by phosphoribosyl-AMP cyclohydrolase: hisI (HNQ25_01975), hisI (HNQ25_21920).
4. 5-(5-Phospho-D-ribosylaminoformimino)-1-(5-phosphoribosyl)-imidazole-4-carboxamide <=> N-(5'-Phospho-D-1'-ribulosylformimino)-5-amino-1-(5''-phospho-D-ribosyl)-4-imidazolecarboxamide (R04640, EC 5.3.1.16). Catalysed by phosphoribosylformimino-5-aminoimidazole carboxamide ribotide isomerase: hisA (HNQ25_03380).
5. N-(5'-Phospho-D-1'-ribulosylformimino)-5-amino-1-(5''-phospho-D-ribosyl)-4-imidazolecarboxamide => D-erythro-1-(Imidazol-4-yl)glycerol 3-phosphate. N-(5'-Phospho-D-1'-ribulosylformimino)-5-amino-1-(5''-phospho-D-ribosyl)-4-imidazolecarboxamide + L-Glutamine <=> D-erythro-1-(Imidazol-4-yl)glycerol 3-phosphate + 1-(5'-Phosphoribosyl)-5-amino-4-imidazolecarboxamide + L-Glutamate (R04558, EC 4.3.2.10). Catalysed by imidazole glycerol-phosphate synthase subunit HisF: hisF (HNQ25_03385); imidazole glycerol-phosphate synthase subunit HisH: hisH (HNQ25_03370).
6. D-erythro-1-(Imidazol-4-yl)glycerol 3-phosphate => 3-(Imidazol-4-yl)-2-oxopropyl phosphate. D-erythro-1-(Imidazol-4-yl)glycerol 3-phosphate <=> 3-(Imidazol-4-yl)-2-oxopropyl phosphate + H2O (R03457, EC 4.2.1.19). Catalysed by imidazoleglycerol-phosphate dehydratase: hisB (HNQ25_03365).
7. 3-(Imidazol-4-yl)-2-oxopropyl phosphate <=> L-Histidinol phosphate. L-Histidinol phosphate + 2-Oxoglutarate <=> 3-(Imidazol-4-yl)-2-oxopropyl phosphate + L-Glutamate (R03243, EC 2.6.1.9). Catalysed by histidinol-phosphate aminotransferase: HNQ25_15015, HNQ25_19825.
8. L-Histidinol phosphate => L-Histidinol. L-Histidinol phosphate + H2O <=> L-Histidinol + Orthophosphate (R03013, EC 3.1.3.15). Catalysed by histidinol-phosphatase: HNQ25_03545, HNQ25_17895.
9. L-Histidinol => L-Histidinal. L-Histidinol + NAD+ <=> L-Histidinal + NADH + H+ (R03012, EC 1.1.1.23). Catalysed by histidinol dehydrogenase: hisD (HNQ25_19830).
10. L-Histidinal => L-Histidine. L-Histidinal + H2O + NAD+ <=> L-Histidine + NADH + H+ (R01163, EC 1.1.1.23). Catalysed by histidinol dehydrogenase: hisD.

[Histidine degradation, histidine => N-formiminoglutamate => glutamate (module M00045, complete in this genome)]
1. L-Histidine => Urocanate. L-Histidine <=> Urocanate + Ammonia (R01168, EC 4.3.1.3). Catalysed by histidine ammonia-lyase: hutH (HNQ25_04300), HNQ25_21605.
2. Urocanate => 4-Imidazolone-5-propanoate. 4-Imidazolone-5-propanoate <=> Urocanate + H2O (R02914, EC 4.2.1.49). Catalysed by urocanate hydratase: hutU (HNQ25_04295).
3. 4-Imidazolone-5-propanoate => N-Formimino-L-glutamate. 4-Imidazolone-5-propanoate + H2O <=> N-Formimino-L-glutamate (R02288, EC 3.5.2.7). Catalysed by imidazolonepropionase: HNQ25_04280.
4. N-Formimino-L-glutamate => N-Formyl-L-glutamate. Reaction R02286. No gene is listed for this step.
5. N-Formyl-L-glutamate => L-Glutamate. Reaction R00525. No gene is listed for this step.
- Alternative to steps 4-5: N-Formimino-L-glutamate => L-Glutamate. N-Formimino-L-glutamate + H2O <=> L-Glutamate + Formamide (R02285, EC 3.5.3.8). Catalysed by formiminoglutamase: HNQ25_04285.

[Further reactions]
- L-Glutamate + L-Cysteine => gamma-L-Glutamyl-L-cysteine. ATP + L-Glutamate + L-Cysteine <=> ADP + Orthophosphate + gamma-L-Glutamyl-L-cysteine (R00894, EC 6.3.2.2). Catalysed by glutamate---cysteine ligase: HNQ25_22590.
- L-Histidine => Hercynine. L-Histidine + 3 S-Adenosyl-L-methionine + H+ <=> Hercynine + 3 S-Adenosyl-L-homocysteine (R01169, EC 2.1.1.44). Catalysed by L-histidine Nalpha-methyltransferase: egtD (HNQ25_04400).
- Imidazole-4-acetaldehyde => Imidazole-4-acetate. Imidazole-4-acetaldehyde + NAD+ + H2O <=> Imidazole-4-acetate + NADH + H+ (R04065, EC 1.2.1.3). Catalysed by aldehyde dehydrogenase (NAD+): HNQ25_03085, HNQ25_11290.

[Modules complete in this genome]
- Histidine biosynthesis, PRPP => histidine (M00026)
- Histidine degradation, histidine => N-formiminoglutamate => glutamate (M00045)
